Organism: Eucalyptus grandis
Source: MapMan bin assignment (PLAZA 5.0)

Genes assigned to this bin (3):
- Eucgr.D01882
- Eucgr.I00294
- LOC104438449 (uncharacterized LOC104438449)

MapMan bin: Phytohormone action > signalling peptides > NCRP (non-cysteine-rich-peptide) category > GLV/RGF/CLEL-peptide activity > RGF-precursor polypeptide
Identifier: 11.10.1.8.1
Parent bin: Phytohormone action > signalling peptides > NCRP (non-cysteine-rich-peptide) category > GLV/RGF/CLEL-peptide activity
